D-glycero-D-manno-heptose 7-phosphate biosynthesis in Maridesulfovibrio gilichinskyi

Class: Carbohydrate biosynthesis. Proteins placed by automatic annotation (unreviewed entries).

Sub-pathway: D-glycero-alpha-D-manno-heptose 7-phosphate and D-glycero-beta-D-manno-heptose 7-phosphate from sedoheptulose 7-phosphate
Step 1 of 1: D-sedoheptulose-7-phosphate isomerase (EC 5.3.1.28). Genes: gmhA (SAMN06295933_1505, A0A1X7D0V9)
  2 D-sedoheptulose 7-phosphate = D-glycero-alpha-D-manno-heptose 7-phosphate + D-glycero-beta-D-manno-heptose 7-phosphate [RHEA:27489]
